Flp/Tad pili in Basilea psittacipulmonis DSM 24701

Genome GCF_000743945.1 (Betaproteobacteria); 10 of 12 orthologous groups present.

- CpaA, Flp/Tad pilus assembly peptidase CpaA/TadV (COG4960): IX83_RS02525 (WP_201770251.1, 149 aa)
- CpaB, Flp/Tad pilus assembly protein CpaB/RcpC (COG3745): IX83_RS02530 (WP_038498851.1, 263 aa), IX83_RS03030 (WP_051919169.1, 295 aa)
- CpaC, Flp/Tad pilus assembly secretin CpaC/RcpA (COG4964): IX83_RS02535 (WP_038498853.1, 474 aa), IX83_RS03035 (WP_051919174.1, 450 aa)
- CpaE, Flp/Tad pilus assembly ATPase CpaE/TadZ, contains N-terminal REC/TadZ_N domain (COG4963): IX83_RS02540 (WP_038498855.1, 377 aa)
- CpaF, Flp/Tad pilus assembly ATPase CpaF/TadA (COG4962): IX83_RS02545 (WP_038498858.1, 428 aa), IX83_RS03040 (WP_051919177.1, 564 aa)
- TadB, Flp/Tad pilus assembly platform protein TadB (COG4965): IX83_RS02550 (WP_038498861.1, 298 aa), IX83_RS03045 (WP_038499048.1, 281 aa)
- TadC, Flp/Tad pilus assembly platform protein TadC (COG2064): IX83_RS02555 (WP_201770252.1, 286 aa), IX83_RS08535 (WP_051919180.1, 258 aa)
- TadD, Flp/Tad pilus assembly pilotin TadD, contains TPR repeats (COG5010): IX83_RS02560 (WP_051919114.1, 285 aa)
- TadE, Flp/Tad pilus assembly protein TadE/TadG (TadG includes C-terminal von Willebrand factor A (vWFA) domain) (COG4961): IX83_RS05635 (WP_143244802.1, 684 aa), IX83_RS07030 (WP_038500732.1, 256 aa)
- TadF, Flp/Tad pilus pilin protein TadF (COG6007): IX83_RS02570 (WP_038498867.1, 197 aa)
Not found in this genome: Flp (COG3847), RcpB (COG6008)
